Reactions with no subsystem in Aspergillus fumigatus (part 2 of 7)
Subsystem of Fumigatus_GEM (panAsp-GEM), a genome-scale metabolic model of Aspergillus fumigatus. It holds 1247 reactions and 870 genes.

reaction | equation | compartment | EC | gene rule | PMID
R2919: Acetyl-CoA:kanamycin-B N6'-acetyltransferase | kanamycin B + acetyl-CoA ⇌ N6'-acetylkanamycin-B + coenzyme A | cytoplasm | 2.3.1.82 | AFUA_6G14330 | -
R521: acyl-CoA:malonyl-CoA C-acyltransferase(decarboxylating, oxoacyl- and enoyl-reducing) | NADH + NADPH + 2 acetyl-CoA + malonyl-CoA → 2 long-chain acyl-CoAs + H2O + NAD(+) + NADP(+) + coenzyme A + CO2 | cytoplasm | 2.3.1.86 | AFUA_3G04210 and AFUA_3G04220 | -
R1287: Tartrate dehydrogenase | tartrate + NAD(+) ⇌ Oxaloglycolate + NADH | cytoplasm | 1.1.1.93 | AFUA_8G01160 or AFUA_1G04150 | -
R1205: Glyceraldehyde 3-phosphate dehydrogenase (gpdA) | NAD(+) + 3-hydroxynonanoyl-CoA ⇌ NADH + 3-oxononanoyl-CoA | cytoplasm | 1.2.1.12 | AFUA_3G03860 | -
R323: Citrate synthase (citA) | 3-oxononanoyl-CoA + coenzyme A → acetyl-CoA + heptanoyl-CoA | cytoplasm | 2.3.3.1 | AFUA_1G12650 or AFUA_2G11350 | -
R2046: acetyl-CoA:phosphinothricin N-acetyltransferase | phosphinothricin + acetyl-CoA ⇌ L-N-Acetylphosphinothricin + coenzyme A | cytoplasm | 2.3.1.183 | AFUA_2G17520 | -
R242: Fatty acid synthase/Polyketide syntase | acetyl-CoA + 9 malonyl-CoA + oxygen → Norsolorinic acid | cytoplasm | - | AFUA_2G17600 | -
R1823: Glucose 6-phosphate 1-dehydrogenase (gsdA) | Norsolorinic acid + NADPH → averantin + NADP(+) | cytoplasm | 1.1.1.49 | AFUA_4G14480 or AFUA_5G14120 | -
R2647: 2-octaprenyl-3-methyl-6-methoxy-1,4-benzoquinol hydroxylase | averantin + NADPH + oxygen → NADP(+) + H2O + 5-Hydroxyaverantin | cytoplasm | 1.14.13.- | AFUA_3G02010 or AFUA_6G13790 | -
R243: Short-chain alcohol dehydrogenases | 5-Hydroxyaverantin + S-adenosyl-L-methionine + NAD(+) → Averufin + NADH | cytoplasm | - | AFUA_2G16570 | -
R1996: Diamine transaminase | spermine + acetyl-CoA → N1-Acetylspermine + coenzyme A | cytoplasm | 2.6.1.29 | AFUA_1G16810 | -
R2724: 2-isopropylmalate synthase | H2O + acetyl-CoA + (R)-3-methyl-2-oxobutanoate → coenzyme A + 2-isopropylmalate | cytoplasm | 2.3.3.13 | AFUA_1G15000 | -
R2715: (2R,3S)-3-isopropylmalate hydro-lyase (2-isopropylmaleate-forming) | 3-isopropylmalate ⇌ 2-isopropylmalate | cytoplasm | 4.2.1.33 | AFUA_2G11260 | -
R2737: 3-isopropylmalate dehydrogenase | 2-isopropylmalate + NAD(+) → NADH + (2S)-2-isopropyl-3-oxosuccinate | cytoplasm | 1.1.1.85 | AFUA_6G13590 or AFUA_1G15780 | -
R2013: Diamine transaminase | spermidine + acetyl-CoA → N1-acetylspermidine + coenzyme A | cytoplasm | 2.6.1.29 | AFUA_1G16810 | -
R729: fatty-acyl-CoA synthase | 14 NADPH + acetyl-CoA + 7 malonyl-CoA → palmitoyl-CoA + 7 H2O + 14 NADP(+) + 7 coenzyme A + 7 CO2 | cytoplasm | 2.3.1.86 | AFUA_3G04210 and AFUA_3G04220 | -
R738: fatty-acyl-CoA synthase (n-C18:0CoA) | 16 NADPH + acetyl-CoA + 8 malonyl-CoA → 8 H2O + 16 NADP(+) + 8 coenzyme A + 8 CO2 + stearoyl-CoA | cytoplasm | 2.3.1.86 | AFUA_3G04210 and AFUA_3G04220 | -
R674: Long-chain-acyl-CoA dehydrogenase | stearoyl-CoA + FAD → trans-octadec-2-enoyl-CoA + FADH2 | cytoplasm | 1.3.8.7 | AFUA_3G01920 or AFUA_6G10880 or AFUA_4G08490 or AFUA_5G09980 or AFUA_2G16630 or AFUA_5G06500 or AFUA_7G06510 | -
R755: fatty-acid--CoA ligase (octadecanoate) | stearate + ATP + coenzyme A ⇌ diphosphate + AMP + stearoyl-CoA | cytoplasm | 6.2.1.3 | AFUA_5G04270 or AFUA_2G09910 | -
R1133: Threonine dehydrogenase | L-threonine + NAD(+) → glycine + acetate + NADH | cytoplasm | 1.1.1.287 | AFUA_1G04620 | -
R2377: Acetate kinase | ATP + acetate ⇌ acetyl phosphate + ADP | cytoplasm | 2.7.2.1 | AFUA_3G10750 | -
R2900: arylesterase | phenylacetate + H2O ⇌ Phenol + acetate | cytoplasm | 3.1.1.2 | AFUA_3G05800 | -
R2263: Phosphoribosylformylglycinamidine cyclo-ligase | 5-phospho-D-ribosylamine + ATP + glycine ⇌ 5'-Phosphoribosylglycinamide + ADP + phosphate | cytoplasm | 6.3.4.13 | AFUA_6G04730 | -
R1215: Glyceraldehyde 3-phosphate dehydrogenase (gpdA) | NAD(+) + 3-hydroxyheptanoyl-CoA ⇌ NADH + 3-oxoheptanoyl-CoA | cytoplasm | 1.2.1.12 | AFUA_3G03860 | -
R329: Citrate synthase (citA) | 3-oxoheptanoyl-CoA + coenzyme A → Pentanoyl-CoA + acetyl-CoA | cytoplasm | 2.3.3.1 | AFUA_1G12650 or AFUA_2G11350 | -
R1217: Glyceraldehyde 3-phosphate dehydrogenase (gpdA) | 2-Deoxy-D-gluconate + NAD(+) ⇌ 3-Dehydro-2-deoxy-D-gluconate + NADH | cytoplasm | 1.2.1.12 | AFUA_1G14350 | -
R1225: Glyceraldehyde 3-phosphate dehydrogenase (gpdA) | isopropanol + NAD(+) ⇌ acetone + NADH | cytoplasm | 1.1.1.- | AFUA_3G00620 or AFUA_5G00300 | -
R1228: Glyceraldehyde 3-phosphate dehydrogenase (gpdA) | D-Fructuronate + NADH ⇌ D-Mannonate + NAD(+) | cytoplasm | 1.1.1.67 | AFUA_4G14450 | -
R1236: Glyceraldehyde 3-phosphate dehydrogenase (gpdA) | NAD(+) + 3-hydroxynonadecanoyl-CoA ⇌ NADH + 3-oxononadecanoyl-CoA | cytoplasm | 1.2.1.12 | AFUA_3G03860 | -
R343: Citrate synthase (citA) | 3-oxononadecanoyl-CoA + coenzyme A → Heptadecanoyl-CoA + acetyl-CoA | cytoplasm | 2.3.3.1 | AFUA_1G12650 or AFUA_2G11350 | -
R346: Succinate dehydrogenase | Heptadecanoyl-CoA + FAD → Heptadec-2-enoyl-CoA + FADH2 | cytoplasm | 1.3.99.1 | AFUA_3G01920 or AFUA_4G08490 | -
R1199: Fructose-2,6-bisphosphatase | Heptadec-2-enoyl-CoA + H2O ⇌ 3-hydroxyheptadecanoyl-CoA | cytoplasm | 3.1.3.11 | AFUA_2G10650 | -
R1249: Glyceraldehyde 3-phosphate dehydrogenase (gpdA) | NAD(+) + 3-hydroxyheptadecanoyl-CoA ⇌ 3-oxoheptadecanoyl-CoA + NADH | cytoplasm | 1.2.1.12 | AFUA_3G03860 | -
R362: Citrate synthase (citA) | 3-oxoheptadecanoyl-CoA + coenzyme A → acetyl-CoA + Pentadecanoyl-CoA | cytoplasm | 2.3.3.1 | AFUA_1G12650 or AFUA_2G11350 | -
R341: Succinate dehydrogenase | Pentadecanoyl-CoA + FAD → Pentadec-2-enoyl-CoA + FADH2 | cytoplasm | 1.3.99.1 | AFUA_3G01920 or AFUA_4G08490 | -
R1243: Fructose-2,6-bisphosphatase | Pentadec-2-enoyl-CoA + H2O ⇌ 3-hydroxypentadecanoyl-CoA | cytoplasm | 3.1.3.11 | AFUA_2G10650 | -
R1251: Glyceraldehyde 3-phosphate dehydrogenase (gpdA) | NAD(+) + 3-hydroxypentadecanoyl-CoA ⇌ NADH + 3-oxopentadecanoyl-CoA | cytoplasm | 1.2.1.12 | AFUA_3G03860 | -
R360: Citrate synthase (citA) | 3-oxopentadecanoyl-CoA + coenzyme A → acetyl-CoA + tridecanoyl-CoA | cytoplasm | 2.3.3.1 | AFUA_1G12650 or AFUA_2G11350 | -
R332: Succinate dehydrogenase | tridecanoyl-CoA + FAD → Tridec-2-enoyl-CoA + FADH2 | cytoplasm | 1.3.99.1 | AFUA_3G01920 or AFUA_4G08490 | -
R1237: Fructose-2,6-bisphosphatase | Tridec-2-enoyl-CoA + H2O ⇌ 3-hydroxytridecanoyl-CoA | cytoplasm | 3.1.3.11 | AFUA_2G10650 | -
R1239: Glyceraldehyde 3-phosphate dehydrogenase (gpdA) | NAD(+) + 3-hydroxytridecanoyl-CoA ⇌ NADH + 3-oxotridecanoyl-CoA | cytoplasm | 1.2.1.12 | AFUA_3G03860 | -
R335: Citrate synthase (citA) | 3-oxotridecanoyl-CoA + coenzyme A → Undecanoyl-CoA + acetyl-CoA | cytoplasm | 2.3.3.1 | AFUA_1G12650 or AFUA_2G11350 | -
R338: Succinate dehydrogenase | Undecanoyl-CoA + FAD → Undec-2-enoyl-CoA + FADH2 | cytoplasm | 1.3.99.1 | AFUA_3G01920 or AFUA_4G08490 | -
R571: enoyl-CoA hydratase | Undec-2-enoyl-CoA + H2O ⇌ 3-hydroxyundecanoyl-CoA | cytoplasm | 4.2.1.17 | AFUA_2G10650 | -
R1242: Glyceraldehyde 3-phosphate dehydrogenase (gpdA) | 3-hydroxypentanoyl-CoA + NAD(+) ⇌ beta-ketovaleryl-CoA + NADH | cytoplasm | 1.2.1.12 | AFUA_3G03860 | -
R2907: salicylaldehyde:NAD+ oxidoreductase | salicylaldehyde + NAD(+) + H2O ⇌ salicylate + NADH | cytoplasm | 1.2.1.65 | AFUA_1G03620 | -
R240: salicylate hydroxylase | salicylate + NADH + oxygen → catechol + NAD(+) + H2O + CO2 | cytoplasm | 1.14.13.1 | AFUA_1G12410 or AFUA_2G01680 or AFUA_2G01950 or AFUA_2G04330 or AFUA_2G05260 or AFUA_3G01460 or AFUA_3G01600 or AFUA_4G01530 or AFUA_5G10180 or AFUA_7G00270 or AFUA_8G07020 | -
R1250: Glyceraldehyde 3-phosphate dehydrogenase (gpdA) | D-Iditol + NAD(+) ⇌ D-Sorbose + NADH | cytoplasm | 1.2.1.12 | AFUA_3G10340 | -
R1005: Glycerol dehydrogenase | glycerol + NAD(+) → glycerone + NADH | cytoplasm | 1.1.1.6 | AFUA_3G03160 or AFUA_4G11730 or AFUA_1G09930 | -
R1595: Formaldehyde dehydrogenase | formaldehyde + NAD(+) + H2O → formate + NADH | cytoplasm | 1.2.1.46 | AFUA_5G03930 or AFUA_2G00170 | -
R1203: Fructose-2,6-bisphosphatase | (2E,4E-2-hydroxy-6-oxohexa-2,4-dienoate + H2O ⇌ 2-oxopent-4-enoate + formate | cytoplasm | 3.1.3.11 | AFUA_6G07060 | -
R239: 2-oxopent-4-enoate | 5-hydroxy-2-oxopentanoate ⇌ H2O + 2-oxopent-4-enoate | cytoplasm | - | - | -
R2400: D-lactate dehydrogenase | (R)-lactate + NAD(+) ⇌ pyruvate + NADH | cytoplasm | 1.1.1.28 | AFUA_1G17040 | -
R50: L-cysteine-S-conjugate aryl-thiol-lyase (deaminating; pyruvate-forming) | RS-CH2-CH(NH3+)COO- + H2O ⇌ Aryl thiol + pyruvate + NH3 | cytoplasm | 4.4.1.13 | AFUA_7G01590 or AFUA_4G03950 | -
R235: S-(4-methylthiobutylthiohydroximoyl)-L-cysteine 4-methylthiobutylthiohydroximate-lyase (deaminating; pyruvate-forming) | S-(4-methylthiobutylhydroximoyl)-L-cysteine + H2O ⇌ 4-methylthiobutylhydroximate + pyruvate + NH3 | cytoplasm | 4.4.1.13 | AFUA_7G01590 or AFUA_4G03950 | -
R237: S-(phenylacetothiohydroximoyl)-L-cysteine phenylacetothiohydroximate-lyase (deaminating; pyruvate-forming) | S-(phenylacetothiohydroximoyl)-L-cysteine + H2O ⇌ phenylacetothiohydroximate + pyruvate + NH3 | cytoplasm | 4.4.1.13 | AFUA_7G01590 or AFUA_4G03950 | -
R858: alkyl-thiohydroximate C-S lyase | S-5-methylthiopentylhydroximoyl-L-cysteine + H2O ⇌ 5-methylthiopentylhydroximate + pyruvate + NH3 | cytoplasm | 4.4.1.13 | AFUA_7G01590 or AFUA_4G03950 | -
R1208: 2-Acetolactate pyruvate-lyase (carboxylating) | pyruvate + 2-(alpha-Hydroxyethyl)thiamine diphosphate ⇌ 2-Acetolactate + thiamin diphosphate | cytoplasm | 2.2.1.6 | (AFUA_4G07210 and AFUA_3G10310) or AFUA_3G10310 | -
R2713: Ketol-acid reductoisomerase | NADPH + 2-Acetolactate → NADP(+) + 3-hydroxy-3-methyl-2-oxobutanoate | cytoplasm | 1.1.1.86 | AFUA_3G14490 | -
R2719: Dihydroxy-acid dehydratase | 3-hydroxy-3-methyl-2-oxobutanoate → (R)-3-methyl-2-oxobutanoate + H2O | cytoplasm | 4.2.1.9 | AFUA_1G07330 or AFUA_2G16300 or AFUA_1G03550 | -
R2680: 3-methyl-2-oxobutanoate decarboxylase | (R)-3-methyl-2-oxobutanoate → isobutyraldehyde + CO2 | cytoplasm | 4.1.1.-, 4.1.1.1, 4.1.1.43, 4.1.1.74 | AFUA_6G00750 or AFUA_5G14810 or AFUA_3G11070 | -
R1179: aldehyde dehydrogenase (isobutyl alcohol, NAD) | NADH + isobutyraldehyde → isobutanol + NAD(+) | cytoplasm | 1.1.1.-, 1.1.1.1, 1.1.1.284 | AFUA_3G00620 or AFUA_2G04590 or AFUA_2G01040 or AFUA_5G06240 or AFUA_5G00300 or AFUA_7G01010 or AFUA_7G04380 | -
R697: Fatty acid degradation | H2O [cytoplasm] + 3 ATP [cytoplasm] + 6 NAD(+) [cytoplasm] + 2 coenzyme A [cytoplasm] + FAD [mitochondrion] + myristate [cytoplasm] → NADH [cytoplasm] + 4 diphosphate [cytoplasm] + AMP [cytoplasm] + 2 acetyl-CoA [cytoplasm] + 6 FADH2 [mitochondrion] | several | 1.3.3.6, 4.2.1.17, 1.1.1.-, 2.3.1.16 | AFUA_7G06100 or AFUA_7G06090 or AFUA_4G03900 or AFUA_7G04080 or AFUA_4G10950 | -
R698: Fatty acid degradation | 2 H2O [cytoplasm] + 3 ATP [cytoplasm] + 7 NAD(+) [cytoplasm] + 3 coenzyme A [cytoplasm] + 2 FAD [mitochondrion] + palmitate [cytoplasm] → 2 NADH [cytoplasm] + 4 diphosphate [cytoplasm] + AMP [cytoplasm] + 3 acetyl-CoA [cytoplasm] + 7 FADH2 [mitochondrion] | several | 1.3.3.6, 4.2.1.17, 1.1.1.-, 2.3.1.16 | AFUA_4G10950 or AFUA_3G00620 or AFUA_8G01210 or AFUA_5G11240 or AFUA_7G04080 or AFUA_2G10920 or AFUA_5G00300 or AFUA_7G06100 or AFUA_4G03900 or AFUA_7G06090 or AFUA_3G11930 | -
R699: Fatty acid degradation | 3 H2O [cytoplasm] + 3 ATP [cytoplasm] + 6 NAD(+) [cytoplasm] + 4 coenzyme A [cytoplasm] + 5 FAD [mitochondrion] + stearate [cytoplasm] → NADH [cytoplasm] + 4 diphosphate [cytoplasm] + AMP [cytoplasm] + 4 acetyl-CoA [cytoplasm] + 10 FADH2 [mitochondrion] | several | 1.3.3.6, 4.2.1.17, 1.1.1.-, 2.3.1.16 | AFUA_7G06100 or AFUA_7G06090 or AFUA_4G03900 or AFUA_7G04080 or AFUA_4G10950 | -
R35: NAD-dependent aldehyde dehydrogenase | H2O + NAD(+) + D-Lactaldehyde → NADH + (S)-lactate | cytoplasm | 1.2.1.3 | AFUA_2G00720 or AFUA_4G08600 or AFUA_6G11430 or AFUA_7G01000 or AFUA_8G02310 or AFUA_4G02830 | -
R2092: L-threo-3-deoxy-hexulosonate aldolase | 2-keto-3-deoxy-L-galactonate ⇌ L-glyceraldehyde + pyruvate | cytoplasm | 4.1.2.- | - | -
R2093: Glyceraldehyde reductase | NADPH + L-glyceraldehyde → NADP(+) + glycerol | cytoplasm | 1.1.1.21 | - | -
R1567: Alcohol oxidase | oxygen + glycerol → H2O2 + D-glyceraldehyde | cytoplasm | 1.1.3.13 | AFUA_3G01580 | -
R1486: D-fructose 1-phosphate D-glyceraldehyde-3-phosphate-lyase | fructose-1-phosphate ⇌ Glycerone phosphate + D-glyceraldehyde | cytoplasm | 4.1.2.13 | AFUA_3G11690 or AFUA_5G10290 | -
R1600: quinolinate synthase | oxygen + Glycerone phosphate + L-aspartate ⇌ H2O2 + quinolinate + 2 H2O + phosphate | cytoplasm | - | - | -
R2990: Alcohol oxidase | oxygen + glycerol → H2O2 + glycerone | cytoplasm | 1.1.3.13 | AFUA_3G01580 | -
R2910: catechol 1,2-dioxygenase | catechol + oxygen ⇌ cis,cis-Muconate | cytoplasm | 1.13.11.1 | AFUA_3G03030 or AFUA_2G02910 | -
R2908: catechol 1,2-dioxygenase | 2,5-Dihydro-5-oxofuran-2-acetate ⇌ cis,cis-Muconate | cytoplasm | 1.13.11.1 | AFUA_6G11580 | -
R2904: Salicylate hydroxylase | salicylate + NADPH + oxygen → catechol + NADP(+) + H2O + CO2 | cytoplasm | 1.14.13.1 | AFUA_8G02380 or AFUA_8G07020 or AFUA_3G00250 or AFUA_3G01460 or AFUA_2G01950 or AFUA_2G04330 or AFUA_2G05260 or AFUA_4G13860 or AFUA_1G12410 | -
R669: Oleate delta-12 desaturase | Hexadecenoyl-[acp] + NADH + oxygen → hexadecadienoyl-[acp] + NAD(+) + 2 H2O | cytoplasm | 1.14.19.3 | AFUA_6G03050 or AFUA_1G12530 | -
R691: polyketide synthase | Acyl-[acp] + 6 Malonyl-[acyl-carrier protein] + 11 NADPH → 11 NADP(+) + trans-Tetradec-2-enoyl-[acp] + 6 CO2 + 6 Acyl-carrier protein | cytoplasm | 1.6.5.3, 1.1.1.100 | AFUA_4G14560 | -
R659: 3-oxoacyl-[acyl-carrier-protein] synthase | Tridecanoyl-[acp] + Malonyl-[acyl-carrier protein] → 3-oxopentadecanoyl-[acp] + CO2 + Acyl-carrier protein | cytoplasm | 2.3.1.41 | AFUA_7G06700 | -
R629: 3-oxoacyl-[acyl-carrier-protein] synthase | Nonanoyl-[acp] + Malonyl-[acyl-carrier protein] → 3-oxoundecanoyl-[acp] + CO2 + Acyl-carrier protein | cytoplasm | 2.3.1.41 | AFUA_7G06700 | -
R693: 3-oxoacyl-[acyl-carrier-protein] synthase | Undecanoyl-[acp] + Malonyl-[acyl-carrier protein] → 3-oxotridecanoyl-[acp] + CO2 + Acyl-carrier protein | cytoplasm | 2.3.1.41 | AFUA_7G06700 | -
R651: 3-oxoacyl-[acyl-carrier-protein] synthase | Heptanoyl-[acp] + Malonyl-[acyl-carrier protein] → 3-oxononanoyl-[acp] + CO2 + Acyl-carrier protein | cytoplasm | 2.3.1.41 | AFUA_7G06700 | -
R649: Fatty-acid synthase | Octadecanoyl-[acyl-carrier protein] + Malonyl-[acyl-carrier protein] → 3-oxoeicosanoyl-[acp] + CO2 + Acyl-carrier protein | cytoplasm | 2.3.1.85 | AFUA_7G06700 | -
R2654: (R)-2,3-Dihydroxy-3-methylpentanoate hydro-lyase | 2,3-Dihydroxy-3-methylpentanoate → (S)-3-methyl-2-oxopentanoate + H2O | cytoplasm | 4.2.1.9 | AFUA_1G07330 or AFUA_2G16300 or AFUA_1G03550 | -
R1799: Xylulose-5-phosphate phosphoketolase | D-xylulose 5-phosphate + phosphate → acetyl phosphate + D-glyceraldehyde 3-phosphate + H2O | cytoplasm | 4.1.2.9 | AFUA_3G10760 | -
R1754: D-xylulose-5-phosphate:thiamin diphosphate glycolaldehydetransferase; alpha,beta-dihydroxyethyl-TPP:D-glyceraldehyde-3-phosphate glycolaldehydetransferase | 2-(1,2-Dihydroxyethyl)-TPP + D-glyceraldehyde 3-phosphate → D-xylulose 5-phosphate + thiamin diphosphate | cytoplasm | 2.2.1.1, 2.2.1.3 | AFUA_3G02910 or AFUA_1G13500 | -
R1464: ITP:D-hexose 6-phosphotransferase | ITP + D-Sorbitol → D-Sorbitol 6-phosphate + IDP | cytoplasm | 2.7.1.1 | AFUA_7G04040 or AFUA_6G03980 or AFUA_2G00450 or AFUA_2G16330 or AFUA_6G02230 or AFUA_2G05910 | -
R1466: dATP:D-hexose 6-phosphotransferase | dATP + D-Sorbitol → dADP + D-Sorbitol 6-phosphate | cytoplasm | 2.7.1.1 | AFUA_7G04040 or AFUA_6G03980 or AFUA_2G00450 or AFUA_2G16330 or AFUA_6G02230 or AFUA_2G05910 | -
R1504: ATP:D-hexose 6-phosphotransferase | ATP + D-Sorbitol → ADP + D-Sorbitol 6-phosphate | cytoplasm | 2.7.1.1 | AFUA_7G04040 or AFUA_6G03980 or AFUA_2G00450 or AFUA_2G16330 or AFUA_6G02230 or AFUA_2G05910 | -
R1511: D-Sorbitol dehydrogenase (acceptor) | L-sorbose + NADH → D-Sorbitol + NAD(+) | cytoplasm | 1.1.1.14 | AFUA_1G11020 or AFUA_1G11030 or AFUA_1G14390 or AFUA_1G16270 or AFUA_3G01490 or AFUA_8G02000 or AFUA_1G04620 | -
R217: gamma-Glutamyl phosphate reductase | NADPH + D-alpha-glutamyl phosphate → NADP(+) + phosphate + L-Glutamate 5-semialdehyde | cytoplasm | 1.2.1.41 | AFUA_2G07350 | -
R786: Tetrahydrofolylpolyglutamate synthase | ATP + L-glutamate + tetrahydrofolate → tetrahydrofolyl-(Glu)n + ADP + phosphate | cytoplasm | 6.3.2.17 | AFUA_4G08060 or AFUA_8G04160 or AFUA_6G09440 or AFUA_4G06740 | -
R69: Glutamyl-tRNA synthetase | 4 transfer RNA + 7 ATP + 6 L-glutamate → 6 L-glutamyl-tRNA(Glu) + 2 H2O + 8 diphosphate + AMP | cytoplasm | 6.1.1.17 | AFUA_2G16280 or AFUA_5G03560 | -
R1559: diphosphate:L-serine O-phosphotransferase | diphosphate + L-serine → O-phospho-L-serine + phosphate | cytoplasm | 2.7.1.80 | - | -
R2369: methanol:hydrogen-peroxide oxidoreductase | Methanol + H2O2 → formaldehyde + 2 H2O | cytoplasm | 1.11.1.6, 1.11.1.7, 1.11.1.21 | AFUA_6G03890 | -
R1101: N,N-Dimethylglycine:oxygen oxidoreductase (demethylating) | N,N-dimethylglycine + H2O + oxygen ⇌ sarcosine + formaldehyde + H2O2 | cytoplasm | 1.5.3.10 | AFUA_8G06470 | -
R1562: alpha,beta-Dihydroxyethyl-TPP:formaldehyde glycolaldehydetransferase | formaldehyde + 2-(1,2-Dihydroxyethyl)-TPP → glycerone + thiamin diphosphate | cytoplasm | 2.2.1.3 | AFUA_3G02910 | -
R158: L-ornithine:2-oxoglutarate aminotransferase | L-glutamate + (S)-1-pyrroline-5-carboxylate + H2O → L-ornithine + 2-oxoglutarate | peroxisome | 2.6.1.13 | AFUA_4G09140 or AFUA_8G02150 | -
R2597: Taurine, 2-oxoglutarate:O2 oxidoreductase (sulfite-forming) | taurine + oxygen + 2-oxoglutarate → succinate + sulfite + aminoacetaldehyde + CO2 | peroxisome | 1.14.11.17 | AFUA_6G10720 or AFUA_4G00110 or AFUA_8G02210 | -
R162: L-Ornithine:2-oxo-acid aminotransferase | 2-Oxo acid + L-ornithine ⇌ L-2-Amino acid + L-Glutamate 5-semialdehyde | peroxisome | 2.6.1.13 | AFUA_4G09140 or AFUA_8G02150 | -
R1023: Glycerophosphodiester glycerophosphohydrolase | Glycerophosphodiester + H2O → Alcohol + sn-glycerol 3-phosphate | mitochondrion | 3.1.4.46 | AFUA_5G11590 or AFUA_6G12240 | -
R1224: Fructose-2,6-bisphosphatase | Ester + H2O ⇌ Alcohol + Carboxylate | mitochondrion | 3.1.3.11 | AFUA_6G10800 or AFUA_3G07260 | -
R1597: Aldehyde:NAD+ oxidoreductase | aldehyde + H2O + NAD(+) ⇌ NADH + Carboxylate | mitochondrion | 1.2.1.3 | AFUA_4G08600 or AFUA_8G02310 or AFUA_2G00720 or AFUA_7G01000 or AFUA_6G11430 | -
R1258: Glyceraldehyde 3-phosphate dehydrogenase (gpdA) | Alcohol + NAD(+) ⇌ Ketone + NADH | mitochondrion | 1.2.1.12 | AFUA_2G00970 | -
R1694: sn-glycerol 3-phosphate:ubiquinone oxidoreductase | Ubiquinone + sn-glycerol 3-phosphate → Glycerone phosphate + ubiquinol | mitochondrion | 1.1.5.3 | AFUA_1G08810 | -
R1092: phosphatidylglycerolphosphate synthase | sn-glycerol 3-phosphate + CDP-diacylglycerol → Phosphatidylglycerophosphate + CMP | mitochondrion | 2.7.8.5 | AFUA_5G06530 | -
R1093: PGP phosphatase | Phosphatidylglycerophosphate + H2O → phosphatidylglycerol + phosphate | mitochondrion | 3.1.3.27 | AFUA_4G10230 | -
R1094: CL synthase | CDP-diacylglycerol + phosphatidylglycerol → cardiolipin + CMP | mitochondrion | 2.7.8.41 | AFUA_6G04460 | -
R1027: phosphatidylcholine acylhydrolase | 2 H2O + phosphatidylcholine → 2 fatty acid + sn-glycero-3-phosphocholine | vacuole | 3.1.1.5 | AFUA_5G01340 or AFUA_4G03000 or AFUA_5G02930 or AFUA_3G14680 or AFUA_4G08720 | -
R1032: lysophospholipase | Carboxylate + sn-glycero-3-phosphocholine ⇌ 1-Lysolecithin + H2O | vacuole | 3.1.1.5 | AFUA_5G01340 or AFUA_4G03000 or AFUA_5G02930 or AFUA_3G14680 or AFUA_4G08720 | -
R474: (S)-2-Hydroxy-acid:oxygen 2-oxidoreductase | (2S)-2-hydroxycarboxylate + oxygen ⇌ 2-Oxo acid + H2O2 | cytoplasm | 1.1.3.15 | AFUA_8G02300 | -
R475: (S)-2-Hydroxy-acid:oxygen 2-oxidoreductase | (2S)-2-hydroxycarboxylate + oxygen ⇌ H2O2 + 2-Oxo acid | peroxisome | 1.1.3.15 | AFUA_8G02300 | -
R952: 2-acylglycerol acylhydrolase | 2-Acylglycerol + H2O → fatty acid + glycerol | cytoplasm | 3.1.1.23 | AFUA_3G14990 | -
R1588: Methanol:oxygen oxidereductase | [Reduced NADPH---hemoprotein reductase] + fatty acid + oxygen → alpha-Hydroxy fatty acid + [Oxidized NADPH---hemoprotein reductase] + H2O | cytoplasm | 1.1.3.13 | AFUA_1G04390 or AFUA_3G09220 or AFUA_5G02620 | -
R953: 2-acylglycerol acylhydrolase | 2-Acylglycerol + H2O → fatty acid + glycerol | peroxisome | 3.1.1.23 | AFUA_3G14990 | -
R1568: Alcohol oxidase | oxygen + glycerol → D-glyceraldehyde + H2O2 | peroxisome | 1.1.3.13 | AFUA_3G01580 | -
R2991: Alcohol oxidase | oxygen + glycerol → glycerone + H2O2 | peroxisome | 1.1.3.13 | AFUA_3G01580 | -
R2917: N-Acylsphingosine amidohydrolase | N-Acylsphingosine + H2O ⇌ sphingosine + Carboxylate | extracellular | 3.5.1.23 | AFUA_1G06470 | -
R1002: Triacylglycerol lipase | Triacylglycerol + H2O ⇌ Diacylglycerol + Carboxylate | extracellular | 3.1.1.3 | AFUA_7G02040 or AFUA_3G03890 or AFUA_7G04950 or AFUA_2G06010 or AFUA_6G06510 or AFUA_5G14150 or AFUA_2G10900 or AFUA_4G08440 or AFUA_1G09110 | -
R990: Triacylglycerol lipase | 3 Diacylglycerol + Acyl-carrier protein → 3 1-monoglycerides + 2 B00002 + 2 H2O + Acyl-[acp] | extracellular | 3.1.1.3 | AFUA_1G09110 or AFUA_7G02040 or AFUA_2G10900 or AFUA_4G08440 | -
R970: 2,3-Dehydroacyl-CoA:1-acyl-sn-glycerol-3-phosphate 2-O-acyltransferase | 2,3-Dehydroacyl-CoA + 2 B00002 + 2 H2O + 3 1-acyl-sn-glycerol 3-phosphate ⇌ coenzyme A + 3 phosphatidate | extracellular | 2.3.1.51 | AFUA_2G14220 or AFUA_6G04860 or AFUA_2G08600 or AFUA_4G08440 | -
R978: acyl-ACP:1-acyl-sn-glycerol-3-phosphate 2-O-acyltransferase | 3 1-acyl-sn-glycerol 3-phosphate + 2 B00002 + 2 H2O + Acyl-[acp] → Acyl-carrier protein + 3 phosphatidate | extracellular | 2.3.1.51 | AFUA_2G14220 or AFUA_6G04860 or AFUA_2G08600 or AFUA_4G08440 | -
R987: Triacylglycerol lipase | 3 Triacylglycerol + Acyl-carrier protein → 3 Diacylglycerol + Acyl-[acp] + 2 B00002 + 2 H2O | extracellular | 3.1.1.3 | AFUA_1G09110 or AFUA_7G02040 or AFUA_2G10900 or AFUA_4G08440 | -
R1000: Triacylglycerol lipase | Diacylglycerol + H2O → 0.0081 Pentadecanoyl-[acp] + 0.0821 Dodecanoyl-[acyl-carrier protein] + 0.0444 Tetradecanoyl-[acp] + 0.0407 trans-Tetradec-2-enoyl-[acp] + 0.5161 Hexadecanoyl-[acp] + 0.0681 Hexadecenoyl-[acp] + 0.0276 Hexadecadienoyl-[acp] + 0.0039 Heptadecanoyl-[acp] + 0.086 Octadecanoyl-[acyl-carrier protein] + 1.2429 Octadecenoyl-[acp] + 1.1921 Linolenoyl-[acp] + 0.02 Eicosanoyl-[acp] + 1-monoglycerides | extracellular | 3.1.1.3 | AFUA_5G02040 | -
R1007: Triacylglycerol lipase | Diacylglycerol + H2O → 1-monoglycerides + 0.024 laurate + 0.013 myristate + 0.012 Tetradecenoate + 0.002 Pentadecanoic acid + 0.154 palmitate + 0.02 palmitoleate + 0.008 hexadecadienoyl + 0.002 Heptadecanoate + 0.026 stearate + 0.374 (9Z)-Octadecenoic acid + 0.327 linoleate + 0.032 Octadecatrienoate + 0.006 icosanoate | extracellular | 3.1.1.3 | AFUA_7G00110 or AFUA_8G04210 or AFUA_5G02040 or AFUA_7G04020 or AFUA_1G01310 | -
R644: Long-chain-fatty-acid-CoA ligase | linoleate + coenzyme A + ATP → Octadecadienoyl-CoA + H2O + diphosphate + AMP | extracellular | 6.2.1.3 | AFUA_5G04280 | -
R670: Acyl-CoA synthetase | palmitoleate + coenzyme A + ATP → trans-hexadec-2-enoyl-CoA + H2O + diphosphate + AMP | extracellular | 6.2.1.3 | AFUA_5G04280 | -
R672: Acyl-CoA synthetase | hexadecadienoyl + coenzyme A + ATP → hexadecadienoyl-CoA + H2O + diphosphate + AMP | extracellular | 6.2.1.3 | AFUA_5G04280 | -
R573: Acyl-CoA synthetase | Octadecatrienoate + coenzyme A + ATP → (9Z,12Z,15Z)-Octadecatrienoyl-CoA + H2O + diphosphate + AMP | extracellular | 6.2.1.3 | AFUA_5G04280 | -
R1100: N,N-Dimethylglycine:oxygen oxidoreductase (demethylating) | N,N-dimethylglycine + H2O + oxygen ⇌ sarcosine + formaldehyde + H2O2 | nucleus | 1.5.3.10 | AFUA_8G06470 | -
R495: Arachidonate:CoA ligase (AMP-forming) | arachidonate + coenzyme A + ATP → arachidonyl-CoA + AMP + diphosphate | nucleus | 6.2.1.15 | AFUA_1G16810 | -
R496: Arachidonate:CoA ligase (AMP-forming) | arachidonate + ATP + coenzyme A → arachidonyl-CoA + diphosphate + AMP | cytoplasm | 6.2.1.15 | AFUA_1G16810 | -
R2920: galacturonolactonase | D-galacturonate ⇌ D-glucuronolactone + H2O | cytoplasm | - | - | -
R2921: NTP phosphohydrolase | NTP + H2O ⇌ NDP + phosphate | nucleus | 3.6.1.5, 3.6.1.15 | AFUA_7G05752 or AFUA_4G01260 or AFUA_4G04800 or AFUA_8G00780 or AFUA_7G06680 or AFUA_2G00910 or AFUA_6G09420 or AFUA_1G11180 or AFUA_5G14820 or AFUA_2G11170 or AFUA_2G12920 or AFUA_2G14310 or AFUA_2G14760 or AFUA_2G17190 | -
R2922: NTP phosphohydrolase | NTP + H2O ⇌ NDP + phosphate | cytoplasm | 3.6.1.5, 3.6.1.15 | AFUA_7G05752 or AFUA_4G01260 or AFUA_4G04800 or AFUA_8G00780 or AFUA_7G06680 or AFUA_2G00910 or AFUA_6G09420 or AFUA_1G11180 or AFUA_5G14820 or AFUA_2G11170 or AFUA_2G12920 or AFUA_2G14310 or AFUA_2G14760 or AFUA_2G17190 | -
R2923: NTP phosphohydrolase | NTP + H2O ⇌ NDP + phosphate | mitochondrion | 3.6.1.5, 3.6.1.15 | AFUA_7G05752 or AFUA_4G01260 or AFUA_4G04800 or AFUA_8G00780 or AFUA_7G06680 or AFUA_2G00910 or AFUA_6G09420 or AFUA_1G11180 or AFUA_5G14820 or AFUA_2G11170 or AFUA_2G12920 or AFUA_2G14310 or AFUA_2G14760 or AFUA_2G17190 | -
R2927: Itaconate:CoA ligase (IDP-forming) | coenzyme A + ITP + itaconate ⇌ phosphate + IDP + itaconyl-CoA | mitochondrion | 6.2.1.4 | (AFUA_5G06130 or AFUA_1G10830) and (AFUA_4G00290 or AFUA_4G04520) | -
R962: 2,3-Dehydroacyl-CoA:sn-glycerol-3-phosphate O-acyltransferase | 2 B00002 [endoplasmic_reticulum] + 2,3-Dehydroacyl-CoA [endoplasmic_reticulum] + 2 H2O [endoplasmic_reticulum] + 3 sn-glycerol 3-phosphate [endoplasmic_reticulum] → coenzyme A [endoplasmic_reticulum] + 3 1-acyl-sn-glycerol 3-phosphate [endoplasmic_reticulum] | endoplasmic_reticulum | 2.3.1.15 | AFUA_4G11360 | -
R969: 2,3-Dehydroacyl-CoA:1,2-diacylglycerol O-acyltransferase | 2 B00002 [endoplasmic_reticulum] + 2 H2O [endoplasmic_reticulum] + 2,3-Dehydroacyl-CoA [endoplasmic_reticulum] + 3 1,2-Diacyl-sn-glycerol [endoplasmic_reticulum] ⇌ coenzyme A [endoplasmic_reticulum] + 3 Triacylglycerol [endoplasmic_reticulum] | endoplasmic_reticulum | 2.3.1.20 | AFUA_2G08380 | -
R971: 2,3-Dehydroacyl-CoA:1-acyl-sn-glycerol-3-phosphate 2-O-acyltransferase | 2 B00002 [endoplasmic_reticulum] + 2 H2O [endoplasmic_reticulum] + 2,3-Dehydroacyl-CoA [endoplasmic_reticulum] + 3 1-acyl-sn-glycerol 3-phosphate [endoplasmic_reticulum] ⇌ coenzyme A [endoplasmic_reticulum] + 3 phosphatidate [endoplasmic_reticulum] | endoplasmic_reticulum | 2.3.1.51 | AFUA_2G14220 or AFUA_6G04860 or AFUA_2G08600 or AFUA_4G08440 | -
R552: Delta9 elongase | 2 (9Z,12Z,15Z)-Octadecatrienoic acid [endoplasmic_reticulum] + H2O [endoplasmic_reticulum] + 3 malonyl-CoA [endoplasmic_reticulum] ⇌ 2 eicosatrienoate [endoplasmic_reticulum] + 3 coenzyme A [endoplasmic_reticulum] + 5 CO2 [endoplasmic_reticulum] | endoplasmic_reticulum | 2.3.1.199 | AFUA_5G02760 | -
R625: Long-chain-fatty-acid-CoA ligase | ATP [endoplasmic_reticulum] + coenzyme A [endoplasmic_reticulum] + fatty acid [endoplasmic_reticulum] → H2O [endoplasmic_reticulum] + diphosphate [endoplasmic_reticulum] + AMP [endoplasmic_reticulum] + long-chain acyl-CoAs [endoplasmic_reticulum] | endoplasmic_reticulum | 6.2.1.3 | AFUA_5G04280 | -
R1022: CTP:phosphatidate cytidyltransferase | CTP [endoplasmic_reticulum] + phosphatidate [endoplasmic_reticulum] ⇌ diphosphate [endoplasmic_reticulum] + CDP-diacylglycerol [endoplasmic_reticulum] | endoplasmic_reticulum | 2.7.7.41 | AFUA_1G07010 | -
R132: L-serine:tRNA(Ser) ligase (AMP-forming) | tRNA(Ser) [endoplasmic_reticulum] + ATP [endoplasmic_reticulum] + L-serine [endoplasmic_reticulum] ⇌ L-Seryl-tRNA(Ser) [endoplasmic_reticulum] + diphosphate [endoplasmic_reticulum] + AMP [endoplasmic_reticulum] | endoplasmic_reticulum | 6.1.1.11 | AFUA_3G12630 | -
R1080: Phosphatidylserine synthase | L-serine [endoplasmic_reticulum] + CDP-diacylglycerol [endoplasmic_reticulum] → CMP [endoplasmic_reticulum] + Phosphatidylserine [endoplasmic_reticulum] | endoplasmic_reticulum | 2.7.8.8 | AFUA_4G13680 | -
R993: Phospholipid diacylglycerol acyltransferase | Diacylglycerol [endoplasmic_reticulum] + Phosphatidylserine [endoplasmic_reticulum] → lysophosphatidylserine [endoplasmic_reticulum] + Triacylglycerol [endoplasmic_reticulum] | endoplasmic_reticulum | 2.3.1.158 | AFUA_3G09950 | -
R999: Triacylglycerol lipase | H2O [endoplasmic_reticulum] + Triacylglycerol [endoplasmic_reticulum] → 0.374 (9Z)-Octadecenoic acid [endoplasmic_reticulum] + 0.026 stearate [endoplasmic_reticulum] + 0.327 linoleate [endoplasmic_reticulum] + 0.024 laurate [endoplasmic_reticulum] + 0.013 myristate [endoplasmic_reticulum] + 0.006 icosanoate [endoplasmic_reticulum] + 0.02 palmitoleate [endoplasmic_reticulum] + 0.012 Tetradecenoate [endoplasmic_reticulum] + 0.008 Hexadecadienoate [endoplasmic_reticulum] + 0.002 Pentadecanoic acid [endoplasmic_reticulum] + 0.002 Heptadecanoate [endoplasmic_reticulum] + 0.032 Octadecatrienoate [endoplasmic_reticulum] + Diacylglycerol [endoplasmic_reticulum] + 0.154 palmitate [endoplasmic_reticulum] | endoplasmic_reticulum | 3.1.1.3 | AFUA_7G00110 or AFUA_8G04210 or AFUA_5G02040 or AFUA_7G04020 or AFUA_1G01310 | -
R982: Phospholipid diacylglycerol acyltransferase | phosphatidylamine [endoplasmic_reticulum] + Diacylglycerol [endoplasmic_reticulum] → lysophosphatidylamine [endoplasmic_reticulum] + Triacylglycerol [endoplasmic_reticulum] | endoplasmic_reticulum | 2.3.1.158 | AFUA_3G09950 | -
R1003: Triacylglycerol lipase | H2O [endoplasmic_reticulum] + Triacylglycerol [endoplasmic_reticulum] ⇌ Carboxylate [endoplasmic_reticulum] + Diacylglycerol [endoplasmic_reticulum] | endoplasmic_reticulum | 3.1.1.3 | AFUA_7G02040 or AFUA_3G03890 or AFUA_7G04950 or AFUA_2G06010 or AFUA_6G06510 or AFUA_5G14150 or AFUA_2G10900 or AFUA_4G08440 or AFUA_1G09110 | -
R1031: lysophospholipase | Carboxylate [endoplasmic_reticulum] + sn-glycero-3-phosphocholine [endoplasmic_reticulum] ⇌ 1-Lysolecithin [endoplasmic_reticulum] + H2O [endoplasmic_reticulum] | endoplasmic_reticulum | 3.1.1.5 | AFUA_5G01340 or AFUA_4G03000 or AFUA_5G02930 or AFUA_3G14680 or AFUA_4G08720 | -
R986: Diacylglycerol O-acyltransferase | 3 B00002 [endoplasmic_reticulum] + 2 H2O [endoplasmic_reticulum] + 3 Diacylglycerol [endoplasmic_reticulum] + long-chain acyl-CoAs [endoplasmic_reticulum] → coenzyme A [endoplasmic_reticulum] + 3 Triacylglycerol [endoplasmic_reticulum] | endoplasmic_reticulum | 2.3.1.20 | AFUA_2G08380 | -
R2559: acyl-CoA:sterol acyltransferase (oleoyl-CoA:episterol) | oleoyl-CoA [endoplasmic_reticulum] + episterol [endoplasmic_reticulum] ⇌ episteryl oleate [endoplasmic_reticulum] + coenzyme A [endoplasmic_reticulum] | endoplasmic_reticulum | 2.3.1.26 | AFUA_1G06040 | -
R2560: acyl-CoA:sterol acyltransferase (palmitoleoyl-CoA:episterol), ER membrane | episterol [endoplasmic_reticulum] + palmitoleoyl-CoA [endoplasmic_reticulum] ⇌ episteryl palmitoleate [endoplasmic_reticulum] + coenzyme A [endoplasmic_reticulum] | endoplasmic_reticulum | 2.3.1.26 | AFUA_1G06040 | -
R2561: acyl-CoA:sterol acyltransferase (oleoyl-CoA:fecosterol) | fecosterol [endoplasmic_reticulum] + oleoyl-CoA [endoplasmic_reticulum] ⇌ fecosteryl oleate [endoplasmic_reticulum] + coenzyme A [endoplasmic_reticulum] | endoplasmic_reticulum | 2.3.1.26 | AFUA_1G06040 | -
R2562: acyl-CoA:sterol acyltransferase (palmitoleoyl-CoA:fecosterol) | fecosterol [endoplasmic_reticulum] + palmitoleoyl-CoA [endoplasmic_reticulum] ⇌ fecosteryl palmitoleate [endoplasmic_reticulum] + coenzyme A [endoplasmic_reticulum] | endoplasmic_reticulum | 2.3.1.26 | AFUA_1G06040 | -
R2563: acyl-CoA:sterol acyltransferase (oleoyl-CoA:lanosterol) | lanosterol [endoplasmic_reticulum] + oleoyl-CoA [endoplasmic_reticulum] ⇌ lanosteryl oleate [endoplasmic_reticulum] + coenzyme A [endoplasmic_reticulum] | endoplasmic_reticulum | 2.3.1.26 | AFUA_1G06040 | -
R2564: acyl-CoA:sterol acyltransferase (palmitoleoyl-CoA:lanosterol) | lanosterol [endoplasmic_reticulum] + palmitoleoyl-CoA [endoplasmic_reticulum] ⇌ lanosteryl palmitoleate [endoplasmic_reticulum] + coenzyme A [endoplasmic_reticulum] | endoplasmic_reticulum | 2.3.1.26 | AFUA_1G06040 | -
R2565: acyl-CoA:sterol acyltransferase (oleoyl-CoA:ergosterol) | oleoyl-CoA [endoplasmic_reticulum] + ergosterol [endoplasmic_reticulum] ⇌ ergosteryl oleate [endoplasmic_reticulum] + coenzyme A [endoplasmic_reticulum] | endoplasmic_reticulum | 2.3.1.26 | AFUA_1G06040 | -
R2566: acyl-CoA:sterol acyltransferase (palmitoleoyl-CoA:ergosterol) | ergosterol [endoplasmic_reticulum] + palmitoleoyl-CoA [endoplasmic_reticulum] ⇌ ergosteryl palmitoleate [endoplasmic_reticulum] + coenzyme A [endoplasmic_reticulum] | endoplasmic_reticulum | 2.3.1.26 | AFUA_1G06040 | -
R2567: acyl-CoA:sterol acyltransferase (oleoyl-CoA:zymosterol) | oleoyl-CoA [endoplasmic_reticulum] + zymosterol [endoplasmic_reticulum] ⇌ zymosteryl oleate [endoplasmic_reticulum] + coenzyme A [endoplasmic_reticulum] | endoplasmic_reticulum | 2.3.1.26 | AFUA_1G06040 | -
R2568: acyl-CoA:sterol acyltransferase (palmitoleoyl-CoA:zymosterol) | zymosterol [endoplasmic_reticulum] + palmitoleoyl-CoA [endoplasmic_reticulum] ⇌ zymosteryl palmitoleate [endoplasmic_reticulum] + coenzyme A [endoplasmic_reticulum] | endoplasmic_reticulum | 2.3.1.26 | AFUA_1G06040 | -
R1020: PE diacylglycerol acyltransferase | Diacylglycerol [endoplasmic_reticulum] + Phosphatidylethanolamine [endoplasmic_reticulum] ⇌ Triacylglycerol [endoplasmic_reticulum] + 1-Acyl-sn-glycero-3-phosphoethanolamine [endoplasmic_reticulum] | endoplasmic_reticulum | 2.3.1.158 | AFUA_3G09950 | -
R1021: PC diacylglycerol acyltransferase | Diacylglycerol [endoplasmic_reticulum] + phosphatidylcholine [endoplasmic_reticulum] ⇌ Triacylglycerol [endoplasmic_reticulum] + 1-acylglycerophosphocholine [endoplasmic_reticulum] | endoplasmic_reticulum | 2.3.1.158 | AFUA_3G09950 | -
R1008: Triacylglycerol lipase | H2O [endoplasmic_reticulum] + Diacylglycerol [endoplasmic_reticulum] → 1-monoglycerides [endoplasmic_reticulum] + 0.154 palmitate [endoplasmic_reticulum] + 0.374 (9Z)-Octadecenoic acid [endoplasmic_reticulum] + 0.026 stearate [endoplasmic_reticulum] + 0.327 linoleate [endoplasmic_reticulum] + 0.024 laurate [endoplasmic_reticulum] + 0.013 myristate [endoplasmic_reticulum] + 0.006 icosanoate [endoplasmic_reticulum] + 0.02 palmitoleate [endoplasmic_reticulum] + 0.012 Tetradecenoate [endoplasmic_reticulum] + 0.008 Hexadecadienoate [endoplasmic_reticulum] + 0.002 Pentadecanoic acid [endoplasmic_reticulum] + 0.002 Heptadecanoate [endoplasmic_reticulum] + 0.032 Octadecatrienoate [endoplasmic_reticulum] | endoplasmic_reticulum | 3.1.1.3 | AFUA_7G00110 or AFUA_8G04210 or AFUA_5G02040 or AFUA_7G04020 or AFUA_1G01310 | -
R1010: Triacylglycerol lipase | H2O [endoplasmic_reticulum] + Diacylglycerol [endoplasmic_reticulum] → 0.5328 Octadecenoyl-[acp] [endoplasmic_reticulum] + 0.1535 Octadecanoyl-[acyl-carrier protein] [endoplasmic_reticulum] + 0.471 Hexadecanoyl-[acp] [endoplasmic_reticulum] + 2.4861 Linolenoyl-[acp] [endoplasmic_reticulum] + 0.0242 Hexadecenoyl-[acp] [endoplasmic_reticulum] + 1-monoglycerides [endoplasmic_reticulum] | endoplasmic_reticulum | 3.1.1.3 | AFUA_1G06040 or AFUA_7G03700 or AFUA_2G08380 | -
R1066: Glycerol-3-phosphate acyltransferase | 0.0798 Dodecanoyl-[acyl-carrier protein] [endoplasmic_reticulum] + 0.1052 trans-Tetradec-2-enoyl-[acp] [endoplasmic_reticulum] + 0.0835 Tetradecanoyl-[acp] [endoplasmic_reticulum] + 1.1351 Linolenoyl-[acp] [endoplasmic_reticulum] + 0.0991 Hexadecadienoic acid-[acp] [endoplasmic_reticulum] + 0.1355 Heptadecanoic acid-[acp] [endoplasmic_reticulum] + 0.0148 Eicosanoic acid-[acp] [endoplasmic_reticulum] + sn-glycerol 3-phosphate [endoplasmic_reticulum] + 0.4377 Octadecenoyl-[acp] [endoplasmic_reticulum] + 0.2765 Octadecanoyl-[acyl-carrier protein] [endoplasmic_reticulum] + 0.7732 Hexadecanoyl-[acp] [endoplasmic_reticulum] + 0.139 Hexadecenoyl-[acp] [endoplasmic_reticulum] → Acyl-carrier protein [endoplasmic_reticulum] + 1-acyl-sn-glycerol 3-phosphate [endoplasmic_reticulum] | endoplasmic_reticulum | 2.3.1.15 | AFUA_4G11360 | -